Organism: Caenorhabditis elegans
EC: 4.3.1.3

## Reactions catalysed
L-Histidine <=> Ammonia + Urocanic acid

Enzyme or complex: Histidine ammonia-lyase (haly-1, UniProt Q20502)